A KEGG organism pathway
Organism: Rubrivivax gelatinosus (Prokaryotes > Bacteria > Betaproteobacteria > Rubrivivax)
Projected from a reference pathway through KEGG orthologs, so not all of it need apply to this organism.

Reaction sequence 1 (genes listed for only part of it)
1) Malonyl-[acyl-carrier protein] => Malonyl-[acp] methyl ester. S-Adenosyl-L-methionine + Malonyl-[acyl-carrier protein] <=> S-Adenosyl-L-homocysteine + Malonyl-[acp] methyl ester (R09543, EC 2.1.1.197). Catalysed by malonyl-CoA O-methyltransferase: bioC (RGE_41880).
2) Malonyl-[acp] methyl ester => 3-Ketoglutaryl-[acp] methyl ester. Malonyl-[acp] methyl ester + Malonyl-[acyl-carrier protein] <=> 3-Ketoglutaryl-[acp] methyl ester + CO2 + Acyl-carrier protein (R10115, EC 2.3.1.179). Catalysed by 3-oxoacyl-[acyl-carrier-protein] synthase II: RGE_17260, fabF (RGE_41090).
3) 3-Ketoglutaryl-[acp] methyl ester => 3-Hydroxyglutaryl-[acp] methyl ester. 3-Ketoglutaryl-[acp] methyl ester + NADPH + H+ <=> 3-Hydroxyglutaryl-[acp] methyl ester + NADP+ (R10116, EC 1.1.1.100). Catalysed by 3-oxoacyl-[acyl-carrier protein] reductase: RGE_09700, RGE_21750, RGE_29640, RGE_29800, fabG (RGE_41110), RGE_41310, RGE_42180.
4) 3-Hydroxyglutaryl-[acp] methyl ester => Enoylglutaryl-[acp] methyl ester. 3-Hydroxyglutaryl-[acp] methyl ester <=> Enoylglutaryl-[acp] methyl ester + H2O (R10117, EC 4.2.1.59). Catalysed by 3-hydroxyacyl-[acyl-carrier-protein] dehydratase: fabZ (RGE_27280).
5) Enoylglutaryl-[acp] methyl ester => Glutaryl-[acp] methyl ester. Enoylglutaryl-[acp] methyl ester + NADPH + H+ <=> Glutaryl-[acp] methyl ester + NADP+ (R10118, EC 1.3.1.10). Catalysed by enoyl-[acyl-carrier protein] reductase I: fabI (RGE_28280).
6) Glutaryl-[acp] methyl ester => 3-Ketopimeloyl-[acp] methyl ester. Glutaryl-[acp] methyl ester + Malonyl-[acyl-carrier protein] <=> 3-Ketopimeloyl-[acp] methyl ester + CO2 + Acyl-carrier protein (R10119, EC 2.3.1.179). Catalysed by 3-oxoacyl-[acyl-carrier-protein] synthase II: RGE_17260, fabF.
7) 3-Ketopimeloyl-[acp] methyl ester => 3-Hydroxypimeloyl-[acp] methyl ester. 3-Ketopimeloyl-[acp] methyl ester + NADPH + H+ <=> 3-Hydroxypimeloyl-[acp] methyl ester + NADP+ (R10120, EC 1.1.1.100). Catalysed by 3-oxoacyl-[acyl-carrier protein] reductase: RGE_09700, RGE_21750, RGE_29640, RGE_29800, fabG, RGE_41310, RGE_42180.
8) 3-Hydroxypimeloyl-[acp] methyl ester => Enoylpimeloyl-[acp] methyl ester. 3-Hydroxypimeloyl-[acp] methyl ester <=> Enoylpimeloyl-[acp] methyl ester + H2O (R10121, EC 4.2.1.59). Catalysed by 3-hydroxyacyl-[acyl-carrier-protein] dehydratase: fabZ.
9) Enoylpimeloyl-[acp] methyl ester => Pimeloyl-[acyl-carrier protein] methyl ester. Enoylpimeloyl-[acp] methyl ester + NADPH + H+ <=> Pimeloyl-[acyl-carrier protein] methyl ester + NADP+ (R10122, EC 1.3.1.10). Catalysed by enoyl-[acyl-carrier protein] reductase I: fabI.
10) Pimeloyl-[acyl-carrier protein] methyl ester => Pimeloyl-[acyl-carrier protein]. Reaction R09725. No gene is listed for this step.

Further reactions
* Dethiobiotin => Biotin. Dethiobiotin + Sulfur donor + 2 S-Adenosyl-L-methionine + 2 e- + 2 H+ <=> Biotin + 2 L-Methionine + 2 5'-Deoxyadenosine (R01078, EC 2.8.1.6). Catalysed by biotin synthase: bioB (RGE_12420).
* Biotin => Biotinyl-5'-AMP. ATP + Biotin <=> Diphosphate + Biotinyl-5'-AMP (R01074, EC 6.3.4.15). Catalysed by BirA family transcriptional regulator, biotin operon repressor / biotin---[acetyl-CoA-carboxylase] ligase: RGE_44740.
* Biotinyl-5'-AMP => Holo-[carboxylase]. Biotinyl-5'-AMP + Apo-[carboxylase] <=> AMP + Holo-[carboxylase] (R05145, EC 6.3.4.15). Catalysed by BirA family transcriptional regulator, biotin operon repressor / biotin---[acetyl-CoA-carboxylase] ligase: RGE_44740.

This pathway is Biotin metabolism - Rubrivivax gelatinosus.
KEGG pathway rge00780
Class: Metabolism > Metabolism of cofactors and vitamins
